Pathway: Novobiocin biosynthesis - Agrococcus sp. SGAir0287
KEGG pathway agg00401
Organism: Agrococcus sp. SGAir0287 (Prokaryotes > Bacteria > Actinomycetota > Agrococcus)
Projected from a reference pathway through KEGG orthologs, so not all of it need apply to this organism.
Class: Metabolism > Biosynthesis of other secondary metabolites

Reactions
L-Tyrosine <=> 3-(4-Hydroxyphenyl)pyruvate. L-Tyrosine + 2-Oxoglutarate <=> 3-(4-Hydroxyphenyl)pyruvate + L-Glutamate (R00734, EC 2.6.1.1, 2.6.1.9). Catalysed by aspartate aminotransferase: C1N71_02870; histidinol-phosphate aminotransferase: C1N71_09395, C1N71_14410.
Prephenate => 3-(4-Hydroxyphenyl)pyruvate. Prephenate + NAD+ <=> 3-(4-Hydroxyphenyl)pyruvate + CO2 + NADH + H+ (R01728, EC 1.3.1.12). Catalysed by prephenate dehydrogenase: C1N71_09150.
